Protein glycosylation in Aspergillus sergii

Class: Protein modification. Proteins placed by automatic annotation (unreviewed entries).

Member: UDP-N-acetylglucosamine--dolichyl-phosphate N-acetylglucosaminephosphotransferase (EC 2.7.8.15). Genes: BDV39DRAFT_209272 (A0A5N6WSP6)
  a di-trans,poly-cis-dolichyl phosphate + UDP-N-acetyl-alpha-D-glucosamine = an N-acetyl-alpha-D-glucosaminyl-diphospho-di-trans,poly-cis-dolichol + UMP [RHEA:13289]
Member: dolichyldiphosphatase (EC 3.6.1.43). Genes: BDV39DRAFT_128038 (A0A5N6WT79)
  a di-trans,poly-cis-dolichyl diphosphate + H2O = a di-trans,poly-cis-dolichyl phosphate + phosphate + H(+) [RHEA:14385]
Member: dolichyl-phosphate-mannose--protein mannosyltransferase (EC 2.4.1.109). Genes: BDV39DRAFT_211061 (A0A5N6WLG9), BDV39DRAFT_198675 (A0A5N6XM29)
  a di-trans,poly-cis-dolichyl beta-D-mannosyl phosphate + L-seryl-[protein] = 3-O-(alpha-D-mannosyl)-L-seryl-[protein] + a di-trans,poly-cis-dolichyl phosphate + H(+) [RHEA:17377]
  a di-trans,poly-cis-dolichyl beta-D-mannosyl phosphate + L-threonyl-[protein] = 3-O-(alpha-D-mannosyl)-L-threonyl-[protein] + a di-trans,poly-cis-dolichyl phosphate + H(+) [RHEA:53396]
Member: dolichyl-phosphate beta-D-mannosyltransferase (EC 2.4.1.83). Genes: BDV39DRAFT_61713 (A0A5N6X9L7)
  a di-trans,poly-cis-dolichyl phosphate + GDP-alpha-D-mannose = a di-trans,poly-cis-dolichyl beta-D-mannosyl phosphate + GDP [RHEA:21184]
Member: dolichyl-diphosphooligosaccharide--protein glycotransferase (EC 2.4.99.18). Genes: BDV39DRAFT_27900 (A0A5N6XB74)
  a di-trans,poly-cis-dolichyl diphosphooligosaccharide + L-asparaginyl-[protein] = N(4)-(oligosaccharide-(1->4)-N-acetyl-beta-D-glucosaminyl-(1->4)-N-acetyl-beta-D-glucosaminyl)-L-asparaginyl-[protein] + a di-trans,poly-cis-dolichyl diphosphate + H(+) [RHEA:22980]
Member: GDP-Man:Man2GlcNAc2-PP-dolichol alpha-1,6-mannosyltransferase (EC 2.4.1.257); GDP-Man:Man1GlcNAc2-PP-dolichol alpha-1,3-mannosyltransferase (EC 2.4.1.132). Genes: BDV39DRAFT_178348 (A0A5N6WXC4)
  an alpha-D-Man-(1->3)-beta-D-Man-(1->4)-beta-D-GlcNAc-(1->4)-alpha-D-GlcNAc-diphospho-di-trans,poly-cis-dolichol + GDP-alpha-D-mannose = an alpha-D-Man-(1->3)-[alpha-D-Man-(1->6)]-beta-D-Man-(1->4)-beta-D-GlcNAc-(1->4)-alpha-D-GlcNAc-diphospho-di-trans,poly-cis-dolichol + GDP + H(+) [RHEA:29519]
  a beta-D-Man-(1->4)-beta-D-GlcNAc-(1->4)-alpha-D-GlcNAc-diphospho-di-trans,poly-cis-dolichol + GDP-alpha-D-mannose = an alpha-D-Man-(1->3)-beta-D-Man-(1->4)-beta-D-GlcNAc-(1->4)-alpha-D-GlcNAc-diphospho-di-trans,poly-cis-dolichol + GDP + H(+) [RHEA:29515]
Member: GDP-Man:Man3GlcNAc2-PP-dolichol alpha-1,2-mannosyltransferase (EC 2.4.1.131). Genes: BDV39DRAFT_75978 (A0A5N6XIS7)
  an alpha-D-Man-(1->3)-[alpha-D-Man-(1->6)]-beta-D-Man-(1->4)-beta-D-GlcNAc-(1->4)-alpha-D-GlcNAc-diphospho-di-trans,poly-cis-dolichol + 2 GDP-alpha-D-mannose = an alpha-D-Man-(1->2)-alpha-D-Man-(1->2)-alpha-D-Man-(1->3)-[alpha-D-Man-(1->6)]-beta-D-Man-(1->4)-beta-D-GlcNAc-(1->4)-alpha-D-GlcNAc-diphospho-di-trans,poly-cis-dolichol + 2 GDP + 2 H(+) [RHEA:29523]
Member: dolichyl-P-Man:Man5GlcNAc2-PP-dolichol alpha-1,3-mannosyltransferase (EC 2.4.1.258). Genes: BDV39DRAFT_148688 (A0A5N6XEJ1)
  an alpha-D-Man-(1->2)-alpha-D-Man-(1->2)-alpha-D-Man-(1->3)-[alpha-D-Man-(1->6)]-beta-D-Man-(1->4)-beta-D-GlcNAc-(1->4)-alpha-D-GlcNAc-diphospho-di-trans,poly-cis-dolichol + a di-trans,poly-cis-dolichyl beta-D-mannosyl phosphate = an alpha-D-Man-(1->2)-alpha-D-Man-(1->2)-alpha-D-Man-(1->3)-[alpha-D-Man-(1->3)-alpha-D-Man-(1->6)]-beta-D-Man-(1->4)-beta-D-GlcNAc-(1->4)-alpha-D-GlcNAc-diphospho-di-trans,poly-cis-dolichol + a di-trans,poly-cis-dolichyl phosphate + H(+) [RHEA:29527]
Member: dolichyl-P-Man:Man7GlcNAc2-PP-dolichol alpha-1,6-mannosyltransferase (EC 2.4.1.260). Genes: BDV39DRAFT_214429 (A0A5N6X4X1)
  an alpha-D-Man-(1->2)-alpha-D-Man-(1->2)-alpha-D-Man-(1->3)-[alpha-D-Man-(1->2)-alpha-D-Man-(1->3)-alpha-D-Man-(1->6)]-beta-D-Man-(1->4)-beta-D-GlcNAc-(1->4)-alpha-D-GlcNAc-diphospho-di-trans,poly-cis-dolichol + a di-trans,poly-cis-dolichyl beta-D-mannosyl phosphate = an alpha-D-Man-(1->2)-alpha-D-Man-(1->2)-alpha-D-Man-(1->3)-[alpha-D-Man-(1->2)-alpha-D-Man-(1->3)-[alpha-D-Man-(1->6)]-alpha-D-Man-(1->6)]-beta-D-Man-(1->4)-beta-D-GlcNAc-(1->4)-alpha-D-GlcNAc-diphospho-di-trans,poly-cis-dolichol + a di-trans,poly-cis-dolichyl phosphate + H(+) [RHEA:29535]
Member: dolichyl-P-Glc:Glc2Man9GlcNAc2-PP-dolichol alpha-1,2-glucosyltransferase (EC 2.4.1.256). Genes: BDV39DRAFT_146327 (A0A5N6WU20)
  an alpha-D-Glc-(1->3)-alpha-D-Glc-(1->3)-alpha-D-Man-(1->2)-alpha-D-Man-(1->2)-alpha-D-Man-(1->3)-[alpha-D-Man-(1->2)-alpha-D-Man-(1->3)-[alpha-D-Man-(1->2)-alpha-D-Man-(1->6)]-alpha-D-Man-(1->6)]-beta-D-Man-(1->4)-beta-D-GlcNAc-(1->4)-alpha-D-GlcNAc-diphospho-di-trans,poly-cis-dolichol + a di-trans,poly-cis-dolichyl beta-D-glucosyl phosphate = a alpha-D-Glc-(1->2)-alpha-D-Glc-(1->3)-alpha-D-Glc-(1->3)-alpha-D-Man-(1->2)-alpha-D-Man-(1->2)-alpha-D-Man-(1->3)-[alpha-D-Man-(1->2)-alpha-D-Man-(1->3)-[alpha-D-Man-(1->2)-alpha-D-Man-(1->6)]-alpha-D-Man-(1->6)]-beta-D-Man-(1->4)-beta-D-GlcNAc-(1->4)-alpha-D-GlcNAc-diphospho-di-trans,poly-cis-dolichol + a di-trans,poly-cis-dolichyl phosphate + H(+) [RHEA:29543]
Member: dolichyl-P-Glc:Glc1Man9GlcNAc2-PP-dolichol alpha-1,3-glucosyltransferase (EC 2.4.1.265). Genes: BDV39DRAFT_167632 (A0A5N6XHE2)
  an alpha-D-Glc-(1->3)-alpha-D-Man-(1->2)-alpha-D-Man-(1->2)-alpha-D-Man-(1->3)-[alpha-D-Man-(1->2)-alpha-D-Man-(1->3)-[alpha-D-Man-(1->2)-alpha-D-Man-(1->6)]-alpha-D-Man-(1->6)]-beta-D-Man-(1->4)-beta-D-GlcNAc-(1->4)-alpha-D-GlcNAc-diphospho-di-trans,poly-cis-dolichol + a di-trans,poly-cis-dolichyl beta-D-glucosyl phosphate = an alpha-D-Glc-(1->3)-alpha-D-Glc-(1->3)-alpha-D-Man-(1->2)-alpha-D-Man-(1->2)-alpha-D-Man-(1->3)-[alpha-D-Man-(1->2)-alpha-D-Man-(1->3)-[alpha-D-Man-(1->2)-alpha-D-Man-(1->6)]-alpha-D-Man-(1->6)]-beta-D-Man-(1->4)-beta-D-GlcNAc-(1->4)-alpha-D-GlcNAc-diphospho-di-trans,poly-cis-dolichol + a di-trans,poly-cis-dolichyl phosphate + H(+) [RHEA:31307]
Member: ditrans,polycis-polyprenyl diphosphate synthase [(2E,6E)-farnesyl diphosphate specific] (EC 2.5.1.87). Genes: BDV39DRAFT_203832 (A0A5N6X717), BDV39DRAFT_166963 (A0A5N6XGH5)
  n isopentenyl diphosphate + (2E,6E)-farnesyl diphosphate = a di-trans,poly-cis-polyprenyl diphosphate + n diphosphate [RHEA:53008]
Member: dolichyl-phosphate-mannose--protein mannosyltransferase (EC 2.4.1.109). Genes: BDV39DRAFT_7679 (A0A5N6XEZ0)
  a di-trans,poly-cis-dolichyl beta-D-mannosyl phosphate + L-threonyl-[protein] = 3-O-(alpha-D-mannosyl)-L-threonyl-[protein] + a di-trans,poly-cis-dolichyl phosphate + H(+) [RHEA:53396]
  a di-trans,poly-cis-dolichyl beta-D-mannosyl phosphate + L-seryl-[protein] = 3-O-(alpha-D-mannosyl)-L-seryl-[protein] + a di-trans,poly-cis-dolichyl phosphate + H(+) [RHEA:17377]
Member: mannosyl-oligosaccharide 1,2-alpha-mannosidase (EC 3.2.1.113). Genes: BDV39DRAFT_180255 (A0A5N6WUP7)
  N(4)-(alpha-D-Man-(1->2)-alpha-D-Man-(1->2)-alpha-D-Man-(1->3)-[alpha-D-Man-(1->2)-alpha-D-Man-(1->3)-[alpha-D-Man-(1->2)-alpha-D-Man-(1->6)]-alpha-D-Man-(1->6)]-beta-D-Man-(1->4)-beta-D-GlcNAc-(1->4)-beta-D-GlcNAc)-L-asparaginyl-[protein] (N-glucan mannose isomer 9A1,2,3B1,2,3) + 4 H2O = N(4)-(alpha-D-Man-(1->3)-[alpha-D-Man-(1->3)-[alpha-D-Man-(1->6)]-alpha-D-Man-(1->6)]-beta-D-Man-(1->4)-beta-D-GlcNAc-(1->4)-beta-D-GlcNAc)-L-asparaginyl-[protein] (N-glucan mannose isomer 5A1,2) + 4 beta-D-mannose [RHEA:56008]
  N(4)-(alpha-D-Man-(1->2)-alpha-D-Man-(1->2)-alpha-D-Man-(1->3)-[alpha-D-Man-(1->3)-[alpha-D-Man-(1->2)-alpha-D-Man-(1->6)]-alpha-D-Man-(1->6)]-beta-D-Man-(1->4)-beta-D-GlcNAc-(1->4)-beta-D-GlcNAc)-L-asparaginyl-[protein] (N-glucan mannose isomer 8A1,2,3B1,3) + 3 H2O = N(4)-(alpha-D-Man-(1->3)-[alpha-D-Man-(1->3)-[alpha-D-Man-(1->6)]-alpha-D-Man-(1->6)]-beta-D-Man-(1->4)-beta-D-GlcNAc-(1->4)-beta-D-GlcNAc)-L-asparaginyl-[protein] (N-glucan mannose isomer 5A1,2) + 3 beta-D-mannose [RHEA:56028]
Member: mannosyl-oligosaccharide 1,2-alpha-mannosidase (EC 3.2.1.113). Genes: BDV39DRAFT_180938 (A0A5N6WVH5)
  N(4)-(alpha-D-Man-(1->2)-alpha-D-Man-(1->2)-alpha-D-Man-(1->3)-[alpha-D-Man-(1->3)-[alpha-D-Man-(1->2)-alpha-D-Man-(1->6)]-alpha-D-Man-(1->6)]-beta-D-Man-(1->4)-beta-D-GlcNAc-(1->4)-beta-D-GlcNAc)-L-asparaginyl-[protein] (N-glucan mannose isomer 8A1,2,3B1,3) + 3 H2O = N(4)-(alpha-D-Man-(1->3)-[alpha-D-Man-(1->3)-[alpha-D-Man-(1->6)]-alpha-D-Man-(1->6)]-beta-D-Man-(1->4)-beta-D-GlcNAc-(1->4)-beta-D-GlcNAc)-L-asparaginyl-[protein] (N-glucan mannose isomer 5A1,2) + 3 beta-D-mannose [RHEA:56028]
  N(4)-(alpha-D-Man-(1->2)-alpha-D-Man-(1->2)-alpha-D-Man-(1->3)-[alpha-D-Man-(1->2)-alpha-D-Man-(1->3)-[alpha-D-Man-(1->2)-alpha-D-Man-(1->6)]-alpha-D-Man-(1->6)]-beta-D-Man-(1->4)-beta-D-GlcNAc-(1->4)-beta-D-GlcNAc)-L-asparaginyl-[protein] (N-glucan mannose isomer 9A1,2,3B1,2,3) + 4 H2O = N(4)-(alpha-D-Man-(1->3)-[alpha-D-Man-(1->3)-[alpha-D-Man-(1->6)]-alpha-D-Man-(1->6)]-beta-D-Man-(1->4)-beta-D-GlcNAc-(1->4)-beta-D-GlcNAc)-L-asparaginyl-[protein] (N-glucan mannose isomer 5A1,2) + 4 beta-D-mannose [RHEA:56008]
Member: polyprenal reductase (EC 1.3.1.94). Genes: BDV39DRAFT_137350 (A0A5N6XI51)
  a di-trans,poly-cis-dolichal + NADP(+) = a di-trans,poly-cis-polyprenal + NADPH + H(+) [RHEA:80727]
Other members. Genes: BDV39DRAFT_211520 (A0A5N6WIB9), BDV39DRAFT_212527 (A0A5N6WM66), BDV39DRAFT_158475 (A0A5N6WN41), BDV39DRAFT_182781 (A0A5N6WSS4), BDV39DRAFT_208022 (A0A5N6WUS0), BDV39DRAFT_109946 (A0A5N6WWF3), BDV39DRAFT_99028 (A0A5N6WY72), BDV39DRAFT_100174 (A0A5N6WYQ1), BDV39DRAFT_206230 (A0A5N6WZS0), BDV39DRAFT_90929 (A0A5N6X010), BDV39DRAFT_200978 (A0A5N6XG23), BDV39DRAFT_199190 (A0A5N6XJP1)
